Tetrahydrofolate interconversion in Drosophila melanogaster

Class: One-carbon metabolism. Proteins placed by automatic annotation (unreviewed entries).

Member: glycine hydroxymethyltransferase (EC 2.1.2.1). Genes: Shmt (CG3011, B7Z0X1)
  (6R)-5,10-methylene-5,6,7,8-tetrahydrofolate + glycine + H2O = (6S)-5,6,7,8-tetrahydrofolate + L-serine [RHEA:15481]
Member: methylenetetrahydrofolate dehydrogenase (NADP(+)) (EC 1.5.1.5); methenyltetrahydrofolate cyclohydrolase (EC 3.5.4.9); formate--tetrahydrofolate ligase (EC 6.3.4.3). Genes: pug-RC (I1WYH4), pug (CG4067, A0A0B4K623)
  (6R)-5,10-methylene-5,6,7,8-tetrahydrofolate + NADP(+) = (6R)-5,10-methenyltetrahydrofolate + NADPH [RHEA:22812]
  (6R)-5,10-methenyltetrahydrofolate + H2O = (6R)-10-formyltetrahydrofolate + H(+) [RHEA:23700]
  (6S)-5,6,7,8-tetrahydrofolate + formate + ATP = (6R)-10-formyltetrahydrofolate + ADP + phosphate [RHEA:20221]
Member: methenyltetrahydrofolate cyclohydrolase (EC 3.5.4.9); methylenetetrahydrofolate dehydrogenase (NADP(+)) (EC 1.5.1.5); formate--tetrahydrofolate ligase (EC 6.3.4.3). Genes: pug-RD (E8NH74)
  (6R)-5,10-methenyltetrahydrofolate + H2O = (6R)-10-formyltetrahydrofolate + H(+) [RHEA:23700]
  (6R)-5,10-methylene-5,6,7,8-tetrahydrofolate + NADP(+) = (6R)-5,10-methenyltetrahydrofolate + NADPH [RHEA:22812]
  (6S)-5,6,7,8-tetrahydrofolate + formate + ATP = (6R)-10-formyltetrahydrofolate + ADP + phosphate [RHEA:20221]
Other members. Genes: CG3011 (Q6NN62), CG7560 (Q7JVS0), Dmel\CG7560 (CG7560, Q9VTI0)
